Ribosome 50S subunit in Faecalibaculum rodentium ALO17

Genome GCF_001564455.1 (Erysipelotrichia); 31 of 33 orthologous groups present.

- RplA, Ribosomal protein L1 (COG0081): aalo17_RS01875 (WP_067554842.1, 228 aa)
- RplB, Ribosomal protein L2 (COG0090): aalo17_RS01965 (WP_067554896.1, 277 aa)
- RplC, Ribosomal protein L3 (COG0087): aalo17_RS01950 (WP_067554887.1, 229 aa)
- RplD, Ribosomal protein L4 (COG0088): aalo17_RS01955 (WP_067554890.1, 209 aa)
- RplE, Ribosomal protein L5 (COG0094): aalo17_RS02010 (WP_067554921.1, 179 aa)
- RplF, Ribosomal protein L6P/L9E (COG0097): aalo17_RS02025 (WP_067554930.1, 181 aa)
- RplI, Ribosomal protein L9 (COG0359): aalo17_RS03415 (WP_067555629.1, 149 aa)
- RplJ, Ribosomal protein L10 (COG0244): aalo17_RS01880 (WP_067554845.1, 175 aa)
- RplK, Ribosomal protein L11 (COG0080): aalo17_RS01870 (WP_067554839.1, 139 aa)
- RplL, Ribosomal protein L7/L12 (COG0222): aalo17_RS01885 (WP_067554848.1, 122 aa)
- RplM, Ribosomal protein L13 (COG0102): aalo17_RS02115 (WP_067554976.1, 145 aa)
- RplN, Ribosomal protein L14 (COG0093): aalo17_RS02000 (WP_067554917.1, 122 aa)
- RplO, Ribosomal protein L15 (COG0200): aalo17_RS02040 (WP_067554938.1, 145 aa)
- RplP, Ribosomal protein L16/L10AE (COG0197): aalo17_RS01985 (WP_067554908.1, 138 aa)
- RplQ, Ribosomal protein L17 (COG0203): aalo17_RS02075 (WP_067554956.1, 120 aa)
- RplR, Ribosomal protein L18 (COG0256): aalo17_RS02030 (WP_067554932.1, 118 aa)
- RplS, Ribosomal protein L19 (COG0335): aalo17_RS04295 (WP_082743242.1, 116 aa)
- RplT, Ribosomal protein L20 (COG0292): aalo17_RS07435 (WP_067557657.1, 120 aa)
- RplU, Ribosomal protein L21 (COG0261): aalo17_RS04550 (WP_067560105.1, 100 aa)
- RplV, Ribosomal protein L22 (COG0091): aalo17_RS01975 (WP_067554902.1, 111 aa)
- RplW, Ribosomal protein L23 (COG0089): aalo17_RS01960 (WP_067554893.1, 96 aa)
- RplX, Ribosomal protein L24 (COG0198): aalo17_RS02005 (WP_067554919.1, 108 aa)
- RpmA, Ribosomal protein L27 (COG0211): aalo17_RS04560 (WP_067556119.1, 93 aa)
- RpmB, Ribosomal protein L28 (COG0227): aalo17_RS05895 (WP_067556841.1, 63 aa)
- RpmC, Ribosomal protein L29 (COG0255): aalo17_RS01990 (WP_067554911.1, 64 aa)
- RpmE, Ribosomal protein L31 (COG0254): aalo17_RS12215 (WP_067559945.1, 73 aa)
- RpmF, Ribosomal protein L32 (COG0333): aalo17_RS04665 (WP_067556171.1, 58 aa)
- RpmG, Ribosomal protein L33 (COG0267): aalo17_RS05035 (WP_067556357.1, 49 aa), aalo17_RS06260 (WP_067557026.1, 49 aa)
- RpmH, Ribosomal protein L34 (COG0230): aalo17_RS12505 (WP_075884638.1, 44 aa)
- RpmI, Ribosomal protein L35 (COG0291): aalo17_RS07440 (WP_067557660.1, 64 aa)
- RpmJ, Ribosomal protein L36 (COG0257): aalo17_RS02055 (WP_003866328.1, 38 aa)
Not found in this genome: RplY (COG1825), RpmD (COG1841)
